Pathway: Biosynthesis of ansamycins - Arthrobacter jiangjiafuii
KEGG pathway ajg01051
Organism: Arthrobacter jiangjiafuii (Prokaryotes > Bacteria > Actinomycetota > Arthrobacter)
Projected from a reference pathway through KEGG orthologs, so not all of it need apply to this organism.
Class: Metabolism > Metabolism of terpenoids and polyketides

Reactions
Aminofructose 6-phosphate => Iminoerythrose 4-phosphate. Aminofructose 6-phosphate + D-Ribose 5-phosphate <=> Iminoerythrose 4-phosphate + Sedoheptulose 7-phosphate (R06590, EC 2.2.1.1). Catalysed by transketolase: KKR91_09330.

Other genes on the map
KKR91_15455: bifunctional 3-(3-hydroxy-phenyl)propionate/3-hydroxycinnamic acid hydroxylase [K16022]
